Gut microbiome atlas model msp_1216: genome-scale metabolic model of unclassified Ruminococcaceae (metagenomic species pangenome msp_1216)
An automatically built model of a metagenomic species pangenome from the Human Gut Microbiome Atlas. It has no gene rules.

The model has 1252 reactions, 1251 metabolites and 0 genes. Metabolites by compartment: cytosol 1107, boundary 143, extracellularC 1.
The model file names no subsystems; reactions are grouped by the subsystem or pathway that their identifiers have in BiGG, VMH, KEGG or MetaCyc, so a group may be only a fragment of its pathway.

Subsystems (reactions, genes):
- Reactions with no subsystem: 342, 0
- Transport: 154, 0
- Exchange and demand reactions: 134, 0
- Purine metabolism: 48, 0
- Pyrimidine metabolism: 33, 0
- Cysteine and methionine metabolism: 28, 0
- Phenylalanine, tyrosine and tryptophan biosynthesis: 18, 0
- Aminoacyl-tRNA biosynthesis: 18, 0
- Galactose metabolism: 17, 0
- Glycolysis / Gluconeogenesis: 16, 0
- Porphyrin and chlorophyll metabolism: 16, 0
- Terpenoid backbone biosynthesis: 16, 0
- Pentose and glucuronate interconversions: 15, 0
- One carbon pool by folate: 14, 0
- Amino sugar and nucleotide sugar metabolism: 13, 0
- Alanine, aspartate and glutamate metabolism: 13, 0
- Arginine and proline metabolism: 13, 0
- Valine, leucine and isoleucine biosynthesis: 13, 0
- Nicotinate and nicotinamide metabolism: 12, 0
- Glycine, serine and threonine metabolism: 12, 0
- Pantothenate and CoA biosynthesis: 11, 0
- Folate biosynthesis: 11, 0
- Lysine biosynthesis: 11, 0
- Starch and sucrose metabolism: 10, 0
- Fatty acid biosynthesis: 10, 0
- Glycerophospholipid metabolism: 10, 0
- Histidine metabolism: 10, 0
- Propanoate metabolism: 9, 0
- Fructose and mannose metabolism: 9, 0
- Pentose phosphate pathway: 9, 0
- Citrate cycle (TCA cycle): 8, 0
- Thiamine metabolism: 8, 0
- Glycerolipid metabolism: 8, 0
- Peptidoglycan biosynthesis: 8, 0
- Pyruvate metabolism: 7, 0
- Streptomycin biosynthesis: 7, 0
- Glyoxylate and dicarboxylate metabolism: 7, 0
- Valine, leucine and isoleucine degradation: 7, 0
- Inositol phosphate metabolism: 7, 0
- Drug metabolism - other enzymes: 7, 0
- Butanoate metabolism: 6, 0
- Sphingolipid metabolism: 6, 0
- Methane metabolism: 5, 0
- Vitamin B6 metabolism: 5, 0
- Phenylalanine metabolism: 4, 0
- Sulfur metabolism: 4, 0
- Primary bile acid biosynthesis: 4, 0
- Nitrogen metabolism: 3, 0
- Riboflavin metabolism: 3, 0
- Taurine and hypotaurine metabolism: 3, 0
- beta-Alanine metabolism: 3, 0
- Fatty Acid Degradation: 3, 0
- D-Glutamine and D-glutamate metabolism: 3, 0
- D-Alanine metabolism: 3, 0
- Synthesis and degradation of ketone bodies: 3, 0
- Lipopolysaccharide biosynthesis: 3, 0
- Nitrotoluene degradation: 3, 0
- Lysine degradation: 2, 0
- Glutathione metabolism: 2, 0
- Carbon fixation in photosynthetic organisms: 2, 0
- Biotin metabolism: 2, 0
- L-idonate degradation: 2, 0
- Cyanoamino acid metabolism: 2, 0
- Phosphonate and phosphinate metabolism: 2, 0
- Benzoate degradation: 2, 0
- Aminobenzoate degradation: 2, 0
- Selenocompound metabolism: 2, 0
- Butirosin and neomycin biosynthesis: 2, 0
- Naphthalene degradation: 2, 0
- Ether lipid metabolism: 2, 0
- Chloroalkane and chloroalkene degradation: 2, 0
- (aminomethyl)phosphonate degradation: 1, 0
- pyruvate fermentation to acetate and lactate I: 1, 0
- superoxide radicals degradation: 1, 0
- superpathway of chorismate metabolism: 1, 0
- S-methyl-5-thio-alpha-D-ribose 1-phosphate degradation II: 1, 0
- Tryptophan metabolism: 1, 0
- Ubiquinone and other terpenoid-quinone biosynthesis: 1, 0
- choline-O-sulfate degradation: 1, 0
- Fatty acid elongation: 1, 0
- superpathway of (Kdo)2-lipid A biosynthesis: 1, 0
- succinoglycan biosynthesis: 1, 0
- D-arabinose degradation II: 1, 0
- sedoheptulose bisphosphate bypass: 1, 0
- Retinol metabolism: 1, 0
- L-lysine biosynthesis I: 1, 0
- glycocholate metabolism (bacteria): 1, 0
- superpathway of seleno-compound metabolism: 1, 0
- Steroid hormone biosynthesis: 1, 0
- D-Arginine and D-ornithine metabolism: 1, 0
- lactose degradation II: 1, 0
- Tyrosine metabolism: 1, 0
- Phenylpropanoid biosynthesis: 1, 0
- Chlorocyclohexane and chlorobenzene degradation: 1, 0
- Biosynthesis of ansamycins: 1, 0
- Metabolism of xenobiotics by cytochrome P450: 1, 0
- long-chain fatty acid activation: 1, 0
- N-Glycan biosynthesis: 1, 0
- S-adenosyl-L-methionine cycle I: 1, 0
- Glycosphingolipid biosynthesis - ganglio series: 1, 0
- UREA CYCLE: 1, 0
- vancomycin resistance I: 1, 0
- Ascorbate and aldarate metabolism: 1, 0
- Biosynthesis of unsaturated fatty acids: 1, 0
- superpathway of cytosolic glycolysis (plants), pyruvate dehydrogenase and TCA cycle: 1, 0
- superpathway of branched chain amino acid biosynthesis: 1, 0
- Xylene degradation: 1, 0
- superpathway of phospholipid biosynthesis I (bacteria): 1, 0
- Flavone and flavonol biosynthesis: 1, 0
- sulfide oxidation III (persulfide dioxygenase): 1, 0
- ATP biosynthesis: 1, 0
- L-leucine degradation I: 1, 0

Biomass reaction Biomass_Bacteria: 54.613 H2O + 59.98 ATP + 0.001787 NAD + 4.5e-05 NADH + 0.000335 NADPH + 0.000112 NADP + 0.000168 CoA + 0.01128 NH3 + 0.000223 FAD + 0.000223 Pyridoxal phosphate + 0.000223 S-Adenosyl-L-methionine + 0.000279 Acetyl-CoA + 0.2557 L-Glutamate + 0.000223 Heme + 0.003008 Mn2+ + 0.5953 Glycine + 0.003008 Zn2+ + 0.4991 L-Alanine + 0.2091 GTP + 0.3334 L-Lysine + 0.2342 L-Aspartate + 0.000223 GSH + 0.00376 Sulfate + 0.2874 L-Arginine + 0.1298 CTP + 0.2557 L-Glutamine + 0.2097 L-Serine + 0.000223 TPP + 0.003008 Cu2+ + 0.1493 L-Methionine + 0.1401 UTP + 0.004512 Ca2+ + 0.05523 L-Tryptophan + 0.18 L-Phenylalanine + 0.134 L-Tyrosine + 3.1e-05 Malonyl-CoA + 9.8e-05 Succinyl-CoA + 0.08899 L-Cysteine + 0.000223 Tetrahydrofolate + 0.004512 Cl- + 0.4378 L-Leucine + 0.02481 dATP + 0.03327 Putrescine + 0.0921 L-Histidine + 0.000223 5-10-Methylenetetrahydrofolate + 0.2148 L-Proline + 0.2342 L-Asparagine + 0.003008 Co2+ + 0.4119 L-Valine + 0.2465 L-Threonine + 0.000223 10-Formyltetrahydrofolate + 0.000223 Chorismate + 0.000223 Riboflavin + 0.02561 dGTP + 0.007519 Mg + 0.006744 Spermidine + 0.2823 L-Isoleucine + 0.000223 5-Methyltetrahydrofolate + 0.02561 dCTP + 0.02481 TTP + 0.000223 Siroheme + 5.5e-05 Bactoprenyl diphosphate + 0.006767 Fe2+ + 0.006767 fe3 + 0.001345 two linked disacharide tripeptide murein units (uncrosslinked, middle of chain) + 0.000605 two disacharide linked murein units, tripeptide crosslinked tetrapeptide (A2pm->D-ala) (middle of chain) + 0.005381 two linked disacharide tetrapeptide murein units (uncrosslinked, middle of chain) + 0.005448 two disacharide linked murein units, tetrapeptide corsslinked tetrapeptide (A2pm->D-ala) (middle of chain) + 0.000673 three disacharide linked murein units (tetrapeptide crosslinked tetrapeptide (A2pm->D-ala) & tetrapeptide corsslinked tetrapeptide (A2pm->D-ala)) (middle of chain) => 59.81 ADP + 58.8062 Phosphate + 0.7498 PPi + 59.81 H+ + Biomass